One subsystem of EMBL GEMs Labrenzia aggregata RMAR6 6, a genome-scale metabolic model of Labrenzia aggregata RMAR6 6: 3 reactions and 2 genes.
The model file names no subsystems; reactions are grouped by the subsystem or pathway that their identifiers have in BiGG, VMH, KEGG or MetaCyc, so a group may be only a fragment of its pathway.

1. Ribitol transport in via proton symporter
   H+ [extracellular space] + Ribitol [extracellular space] => H+ [cytosol] + Ribitol [cytosol]

2. Ribitol dehydrogenase, EC 1.1.1.56
   NAD+ + Ribitol <=> H+ + NADH + D-Ribulose  (cytosol)
   Genes: WP_023000112.1

3. RBK Dr, EC 2.7.1.16, 2.7.1.47
   ATP + D-Ribulose => ADP + H+ + D-Ribulose 5-phosphate  (cytosol)
   Genes: WP_077291658.1

Subsystem: Pentose and glucuronate interconversions